N-acetylneuraminate degradation in Floccifex porci

Class: Amino-sugar metabolism. Proteins placed by automatic annotation (unreviewed entries).

Sub-pathway: D-fructose 6-phosphate from N-acetylneuraminate
Step 3 of 5: N-acylglucosamine-6-phosphate 2-epimerase (EC 5.1.3.9). Genes: nanE (FYJ50_04455, A0A7X2N2N7), nanE (FYJ50_03290, A0A7X2T379)
  an N-acyl-D-glucosamine 6-phosphate = an N-acyl-D-mannosamine 6-phosphate [RHEA:23932]
Step 5 of 5: glucosamine-6-phosphate deaminase (EC 3.5.99.6). Genes: nagB (FYJ50_01470, A0A7X2T2S4), nagB (FYJ50_06640, A0A7X2T470)
  alpha-D-glucosamine 6-phosphate + H2O = beta-D-fructose 6-phosphate + NH4(+) [RHEA:12172]
